Jcr4S00982.160 targets
Jatropha curcas, PlantRegMap

Method: promoter scan with the factor's binding motif, no further support

Genes with the motif in their promoter (1661):
Jcr4S00001.100, Jcr4S00002.130, Jcr4S00003.230, Jcr4S00005.170, Jcr4S00005.300, Jcr4S00006.90, Jcr4S00007.220, Jcr4S00007.230, Jcr4S00007.250, Jcr4S00008.420, Jcr4S00009.90, Jcr4S00012.40, Jcr4S00012.50, Jcr4S00019.70, Jcr4S00021.330, Jcr4S00027.160, Jcr4S00027.210, Jcr4S00028.190, Jcr4S00031.10, Jcr4S00031.160, Jcr4S00032.50, Jcr4S00033.100, Jcr4S00037.50, Jcr4S00040.80, Jcr4S00043.120,
Jcr4S00049.140, Jcr4S00053.10, Jcr4S00055.90, Jcr4S00057.210, Jcr4S00057.330, Jcr4S00064.140, Jcr4S00064.50, Jcr4S00065.190, Jcr4S00067.100, Jcr4S00067.110, Jcr4S00072.110, Jcr4S00072.50, Jcr4S00073.110, Jcr4S00075.150, Jcr4S00076.10, Jcr4S00076.20, Jcr4S00079.30, Jcr4S00080.70, Jcr4S00080.80, Jcr4S00081.60, Jcr4S00091.80, Jcr4S00092.10, Jcr4S00092.20, Jcr4S00092.80, Jcr4S00098.130,
Jcr4S00100.150, Jcr4S00101.80, Jcr4S00101.90, Jcr4S00106.140, Jcr4S00108.220, Jcr4S00108.230, Jcr4S00108.40, Jcr4S00114.100, Jcr4S00119.50, Jcr4S00122.200, Jcr4S00124.30, Jcr4S00126.10, Jcr4S00126.30, Jcr4S00126.60, Jcr4S00135.180, Jcr4S00135.50, Jcr4S00137.100, Jcr4S00137.90, Jcr4S00138.20, Jcr4S00139.60, Jcr4S00141.40, Jcr4S00141.50, Jcr4S00148.70, Jcr4S00149.30, Jcr4S00153.70,
Jcr4S00155.60, Jcr4S00156.90, Jcr4S00157.50, Jcr4S00158.160, Jcr4S00159.20, Jcr4S00159.30, Jcr4S00164.10, Jcr4S00164.20, Jcr4S00167.190, Jcr4S00168.200, Jcr4S00170.40, Jcr4S00172.160, Jcr4S00182.60, Jcr4S00184.150, Jcr4S00190.60, Jcr4S00194.10, Jcr4S00194.20, Jcr4S00202.190, Jcr4S00205.130, Jcr4S00206.20, Jcr4S00209.80, Jcr4S00213.70, Jcr4S00219.70, Jcr4S00226.160, Jcr4S00228.30,
Jcr4S00232.50, Jcr4S00232.80, Jcr4S00233.70, Jcr4S00236.30, Jcr4S00238.110, Jcr4S00240.30, Jcr4S00243.20, Jcr4S00254.70, Jcr4S00266.30, Jcr4S00269.50, Jcr4S00273.140, Jcr4S00277.30, Jcr4S00279.130, Jcr4S00292.20, Jcr4S00297.10, Jcr4S00304.50, Jcr4S00304.70, Jcr4S00307.90, Jcr4S00323.20, Jcr4S00323.50, Jcr4S00326.70, Jcr4S00327.110, Jcr4S00327.50, Jcr4S00328.30, Jcr4S00337.20,
Jcr4S00342.10, Jcr4S00344.20, Jcr4S00345.140, Jcr4S00346.100, Jcr4S00349.80, Jcr4S00377.70, Jcr4S00379.100, Jcr4S00379.110, Jcr4S00381.70, Jcr4S00386.60, Jcr4S00386.70, Jcr4S00387.30, Jcr4S00387.80, Jcr4S00398.100, Jcr4S00398.50, Jcr4S00402.50, Jcr4S00408.20, Jcr4S00409.60, Jcr4S00409.80, Jcr4S00411.10, Jcr4S00418.70, Jcr4S00424.90, Jcr4S00428.50, Jcr4S00431.70, Jcr4S00447.20,
Jcr4S00458.180, Jcr4S00458.30, Jcr4S00468.110, Jcr4S00468.140, Jcr4S00470.80, Jcr4S00474.30, Jcr4S00488.40, Jcr4S00489.100, Jcr4S00491.20, Jcr4S00491.30, Jcr4S00493.20, Jcr4S00508.50, Jcr4S00512.40, Jcr4S00514.150, Jcr4S00516.90, Jcr4S00520.50, Jcr4S00524.100, Jcr4S00531.10, Jcr4S00534.40, Jcr4S00542.40, Jcr4S00542.60, Jcr4S00542.70, Jcr4S00543.150, Jcr4S00543.160, Jcr4S00543.40,
Jcr4S00544.10, Jcr4S00546.20, Jcr4S00560.130, Jcr4S00560.40, Jcr4S00573.50, Jcr4S00578.20, Jcr4S00584.50, Jcr4S00590.90, Jcr4S00591.40, Jcr4S00593.140, Jcr4S00594.60, Jcr4S00604.20, Jcr4S00605.40, Jcr4S00609.80, Jcr4S00613.10, Jcr4S00613.50, Jcr4S00615.20, Jcr4S00616.40, Jcr4S00631.70, Jcr4S00631.80, Jcr4S00642.50, Jcr4S00653.50, Jcr4S00655.110, Jcr4S00667.70, Jcr4S00675.40,
Jcr4S00679.140, Jcr4S00680.10, Jcr4S00680.110, Jcr4S00688.90, Jcr4S00699.90, Jcr4S00700.50, Jcr4S00704.60, Jcr4S00707.60, Jcr4S00707.90, Jcr4S00710.10, Jcr4S00715.60, Jcr4S00717.20, Jcr4S00719.140, Jcr4S00719.40, Jcr4S00720.60, Jcr4S00729.10, Jcr4S00730.100, Jcr4S00731.30, Jcr4S00733.30, Jcr4S00733.70, Jcr4S00734.20, Jcr4S00735.50, Jcr4S00739.30, Jcr4S00743.10, Jcr4S00750.20,
Jcr4S00752.160, Jcr4S00775.30, Jcr4S00776.110, Jcr4S00782.30, Jcr4S00785.110, Jcr4S00788.110, Jcr4S00788.60, Jcr4S00796.10, Jcr4S00805.10, Jcr4S00808.10, Jcr4S00823.20, Jcr4S00829.20, Jcr4S00831.20, Jcr4S00831.30, Jcr4S00844.20, Jcr4S00844.30, Jcr4S00845.70, Jcr4S00845.80, Jcr4S00851.50, Jcr4S00861.20, Jcr4S00862.20, Jcr4S00862.40, Jcr4S00866.50, Jcr4S00867.50, Jcr4S00868.20,
Jcr4S00872.40, Jcr4S00874.80, Jcr4S00885.20, Jcr4S00898.60, Jcr4S00909.50, Jcr4S00914.40, Jcr4S00921.30, Jcr4S00923.50, Jcr4S00944.10, Jcr4S00945.100, Jcr4S00947.10, Jcr4S00948.50, Jcr4S00976.40, Jcr4S00977.40, Jcr4S00977.50, Jcr4S00982.90, Jcr4S01015.110, Jcr4S01018.30, Jcr4S01019.30, Jcr4S01040.30, Jcr4S01052.40, Jcr4S01069.20, Jcr4S01070.40, Jcr4S01077.10, Jcr4S01086.80,
Jcr4S01099.20, Jcr4S01104.20, Jcr4S01104.80, Jcr4S01105.10, Jcr4S01112.10, Jcr4S01113.20, Jcr4S01115.20, Jcr4S01119.30, Jcr4S01151.60, Jcr4S01152.20, Jcr4S01153.40, Jcr4S01154.20, Jcr4S01156.50, Jcr4S01162.90, Jcr4S01164.50, Jcr4S01164.60, Jcr4S01166.20, Jcr4S01166.40, Jcr4S01174.10, Jcr4S01176.70, Jcr4S01177.20, Jcr4S01180.50, Jcr4S01181.50, Jcr4S01200.10, Jcr4S01214.40,
Jcr4S01214.50, Jcr4S01217.30, Jcr4S01217.40, Jcr4S01220.30, Jcr4S01230.30, Jcr4S01231.30, Jcr4S01237.100, Jcr4S01247.10, Jcr4S01250.30, Jcr4S01269.70, Jcr4S01270.50, Jcr4S01273.20, Jcr4S01283.30, Jcr4S01288.40, Jcr4S01288.50, Jcr4S01303.20, Jcr4S01316.10, Jcr4S01322.70, Jcr4S01323.30, Jcr4S01346.30, Jcr4S01351.60, Jcr4S01354.70, Jcr4S01361.50, Jcr4S01363.10, Jcr4S01391.10,
Jcr4S01394.40, Jcr4S01398.80, Jcr4S01405.70, Jcr4S01406.50, Jcr4S01422.50, Jcr4S01431.20, Jcr4S01431.30, Jcr4S01431.40, Jcr4S01431.60, Jcr4S01445.50, Jcr4S01447.40, Jcr4S01485.50, Jcr4S01495.10, Jcr4S01502.10, Jcr4S01509.70, Jcr4S01514.40, Jcr4S01514.50, Jcr4S01519.20, Jcr4S01527.10, Jcr4S01534.30, Jcr4S01538.20, Jcr4S01546.40, Jcr4S01547.20, Jcr4S01554.80, Jcr4S01567.20,
Jcr4S01567.30, Jcr4S01568.40, Jcr4S01572.10, Jcr4S01573.50, Jcr4S01580.20, Jcr4S01592.20, Jcr4S01602.20, Jcr4S01610.10, Jcr4S01614.100, Jcr4S01620.30, Jcr4S01624.50, Jcr4S01637.70, Jcr4S01650.110, Jcr4S01650.140, Jcr4S01664.70, Jcr4S01666.110, Jcr4S01666.50, Jcr4S01675.20, Jcr4S01676.40, Jcr4S01676.50, Jcr4S01689.10, Jcr4S01690.10, Jcr4S01717.10, Jcr4S01725.40, Jcr4S01730.50,
Jcr4S01731.20, Jcr4S01748.50, Jcr4S01752.120, Jcr4S01764.30, Jcr4S01764.50, Jcr4S01773.30, Jcr4S01782.50, Jcr4S01788.20, Jcr4S01797.20, Jcr4S01810.30, Jcr4S01813.50, Jcr4S01823.30, Jcr4S01853.40, Jcr4S01856.10, Jcr4S01867.30, Jcr4S01875.10, Jcr4S01886.60, Jcr4S01887.20, Jcr4S01912.10, Jcr4S01918.20, Jcr4S01932.20, Jcr4S01939.40, Jcr4S01974.60, Jcr4S01996.20, Jcr4S01997.60,
Jcr4S02002.20, Jcr4S02024.50, Jcr4S02025.20, Jcr4S02039.50, Jcr4S02070.20, Jcr4S02081.40, Jcr4S02083.20, Jcr4S02093.10, Jcr4S02093.50, Jcr4S02095.10, Jcr4S02098.10, Jcr4S02104.10, Jcr4S02105.30, Jcr4S02113.30, Jcr4S02124.10, Jcr4S02130.40, Jcr4S02145.30, Jcr4S02187.20, Jcr4S02212.10, Jcr4S02244.10, Jcr4S02247.20, Jcr4S02253.50, Jcr4S02256.80, Jcr4S02269.10, Jcr4S02270.10,
Jcr4S02275.50, Jcr4S02291.40, Jcr4S02302.70, Jcr4S02310.30, Jcr4S02313.30, Jcr4S02321.70, Jcr4S02325.90, Jcr4S02326.10, Jcr4S02327.20, Jcr4S02332.50, Jcr4S02332.60, Jcr4S02379.10, Jcr4S02405.50, Jcr4S02411.20, Jcr4S02456.70, Jcr4S02483.10, Jcr4S02485.10, Jcr4S02494.10, Jcr4S02502.40, Jcr4S02503.20, Jcr4S02503.30, Jcr4S02510.20, Jcr4S02510.30, Jcr4S02532.30, Jcr4S02539.80,
Jcr4S02543.10, Jcr4S02543.20, Jcr4S02546.30, Jcr4S02549.30, Jcr4S02566.10, Jcr4S02568.10, Jcr4S02592.40, Jcr4S02592.50, Jcr4S02598.30, Jcr4S02614.20, Jcr4S02615.20, Jcr4S02637.10, Jcr4S02637.20, Jcr4S02650.30, Jcr4S02650.60, Jcr4S02655.50, Jcr4S02665.10, Jcr4S02667.10, Jcr4S02690.20, Jcr4S02701.20, Jcr4S02709.10, Jcr4S02719.20, Jcr4S02729.30, Jcr4S02732.10, Jcr4S02751.70,
Jcr4S02769.20, Jcr4S02785.30, Jcr4S02786.80, Jcr4S02816.10, Jcr4S02822.20, Jcr4S02824.20, Jcr4S02836.50, Jcr4S02840.10, Jcr4S02843.60, Jcr4S02848.40, Jcr4S02869.40, Jcr4S02869.50, Jcr4S02872.10, Jcr4S02887.10, Jcr4S02887.20, Jcr4S02913.10, Jcr4S02938.30, Jcr4S02940.70, Jcr4S02947.50, Jcr4S02947.80, Jcr4S02962.20, Jcr4S02971.30, Jcr4S02977.20, Jcr4S02983.10, Jcr4S02986.60,
Jcr4S02989.30, Jcr4S02991.20, Jcr4S02992.40, Jcr4S02997.20, Jcr4S02999.20, Jcr4S03000.40, Jcr4S03003.20, Jcr4S03006.10, Jcr4S03019.30, Jcr4S03023.20, Jcr4S03039.30, Jcr4S03043.30, Jcr4S03068.10, Jcr4S03072.10, Jcr4S03114.10, Jcr4S03116.10, Jcr4S03163.10, Jcr4S03166.20, Jcr4S03171.20, Jcr4S03176.20, Jcr4S03182.20, Jcr4S03186.50, Jcr4S03190.40, Jcr4S03204.10, Jcr4S03221.50,
Jcr4S03231.60, Jcr4S03233.40, Jcr4S03246.40, Jcr4S03255.20, Jcr4S03255.30, Jcr4S03262.20, Jcr4S03304.20, Jcr4S03306.40, Jcr4S03309.10, Jcr4S03310.10, Jcr4S03319.20, Jcr4S03327.20, Jcr4S03332.20, Jcr4S03350.20, Jcr4S03351.30, Jcr4S03357.10, Jcr4S03363.50, Jcr4S03384.70, Jcr4S03394.10, Jcr4S03396.40, Jcr4S03420.60, Jcr4S03432.20, Jcr4S03448.30, Jcr4S03467.20, Jcr4S03475.10,
Jcr4S03486.30, Jcr4S03491.20, Jcr4S03506.20, Jcr4S03514.30, Jcr4S03521.10, Jcr4S03525.10, Jcr4S03547.20, Jcr4S03557.30, Jcr4S03557.40, Jcr4S03565.40, Jcr4S03597.10, Jcr4S03600.60, Jcr4S03602.20, Jcr4S03632.20, Jcr4S03639.30, Jcr4S03640.10, Jcr4S03646.30, Jcr4S03687.10, Jcr4S03690.20, Jcr4S03719.40, Jcr4S03726.30, Jcr4S03735.10, Jcr4S03752.10, Jcr4S03762.50, Jcr4S03783.30,
Jcr4S03793.10, Jcr4S03806.10, Jcr4S03810.50, Jcr4S03817.50, Jcr4S03824.50, Jcr4S03841.20, Jcr4S03841.30, Jcr4S03846.30, Jcr4S03847.80, Jcr4S03865.20, Jcr4S03869.20, Jcr4S03874.40, Jcr4S03878.20, Jcr4S03879.10, Jcr4S03882.20, Jcr4S03895.20, Jcr4S03914.20, Jcr4S03953.10, Jcr4S03959.30, Jcr4S03959.50, Jcr4S03972.10, Jcr4S03995.30, Jcr4S03996.20, Jcr4S04005.40, Jcr4S04077.30,
Jcr4S04079.50, Jcr4S04128.20, Jcr4S04135.40, Jcr4S04166.30, Jcr4S04178.30, Jcr4S04191.10, Jcr4S04209.10, Jcr4S04209.20, Jcr4S04217.30, Jcr4S04240.30, Jcr4S04243.40, Jcr4S04248.60, Jcr4S04250.30, Jcr4S04255.50, Jcr4S04273.20, Jcr4S04296.30, Jcr4S04311.30, Jcr4S04316.70, Jcr4S04323.10, Jcr4S04323.20, Jcr4S04344.60, Jcr4S04358.10, Jcr4S04362.40, Jcr4S04391.10, Jcr4S04399.10,
Jcr4S04410.10, Jcr4S04427.40, Jcr4S04437.20, Jcr4S04448.10, Jcr4S04457.10, Jcr4S04487.10, Jcr4S04496.10, Jcr4S04533.20, Jcr4S04563.20, Jcr4S04583.30, Jcr4S04603.20, Jcr4S04617.30, Jcr4S04643.20, Jcr4S04660.10, Jcr4S04674.40, Jcr4S04680.20, Jcr4S04709.20, Jcr4S04717.70, Jcr4S04719.10, Jcr4S04722.20, Jcr4S04725.20, Jcr4S04734.50, Jcr4S04739.40, Jcr4S04770.20, Jcr4S04776.10,
Jcr4S04781.10, Jcr4S04785.20, Jcr4S04786.30, Jcr4S04786.40, Jcr4S04787.10, Jcr4S04839.10, Jcr4S04854.20, Jcr4S04864.40, Jcr4S04880.10, Jcr4S04913.40, Jcr4S04918.10, Jcr4S04933.30, Jcr4S04942.20, Jcr4S04945.20, Jcr4S04951.30, Jcr4S04973.20, Jcr4S05036.30, Jcr4S05036.40, Jcr4S05048.20, Jcr4S05089.10, Jcr4S05104.10, Jcr4S05105.10, Jcr4S05106.30, Jcr4S05114.30, Jcr4S05123.20,
Jcr4S05128.10, Jcr4S05138.20, Jcr4S05150.10, Jcr4S05156.10, Jcr4S05170.10, Jcr4S05177.10, Jcr4S05206.20, Jcr4S05209.10, Jcr4S05209.20, Jcr4S05238.60, Jcr4S05245.10, Jcr4S05343.10, Jcr4S05379.30, Jcr4S05442.40, Jcr4S05444.20, Jcr4S05466.10, Jcr4S05477.10, Jcr4S05481.40, Jcr4S05482.10, Jcr4S05493.30, Jcr4S05496.30, Jcr4S05502.10, Jcr4S05514.10, Jcr4S05528.40, Jcr4S05563.20,
Jcr4S05579.30, Jcr4S05583.10, Jcr4S05612.30, Jcr4S05616.10, Jcr4S05638.10, Jcr4S05663.30, Jcr4S05688.40, Jcr4S05715.20, Jcr4S05717.10, Jcr4S05725.20, Jcr4S05727.40, Jcr4S05733.20, Jcr4S05745.20, Jcr4S05762.30, Jcr4S05767.10, Jcr4S05779.10, Jcr4S05799.20, Jcr4S05805.20, Jcr4S05826.10, Jcr4S05837.30, Jcr4S05902.10, Jcr4S05932.30, Jcr4S05937.50, Jcr4S05969.20, Jcr4S05989.50,
Jcr4S06019.10, Jcr4S06023.10, Jcr4S06025.30, Jcr4S06054.20, Jcr4S06061.10, Jcr4S06061.20, Jcr4S06062.20, Jcr4S06076.30, Jcr4S06088.20, Jcr4S06113.10, Jcr4S06127.40, Jcr4S06130.20, Jcr4S06157.40, Jcr4S06161.20, Jcr4S06164.20, Jcr4S06181.20, Jcr4S06194.10, Jcr4S06209.10, Jcr4S06221.20, Jcr4S06248.20, Jcr4S06251.10, Jcr4S06258.20, Jcr4S06258.60, Jcr4S06273.10, Jcr4S06273.30,
Jcr4S06288.10, Jcr4S06315.50, Jcr4S06321.40, Jcr4S06351.40, Jcr4S06355.10, Jcr4S06355.20, Jcr4S06377.20, Jcr4S06401.10, Jcr4S06403.10, Jcr4S06415.10, Jcr4S06424.10, Jcr4S06447.10, Jcr4S06457.30, Jcr4S06491.20, Jcr4S06572.10, Jcr4S06586.10, Jcr4S06589.10, Jcr4S06595.20, Jcr4S06599.30, Jcr4S06616.20, Jcr4S06626.10, Jcr4S06631.10, Jcr4S06632.40, Jcr4S06638.10, Jcr4S06639.20,
Jcr4S06639.30, Jcr4S06706.10, Jcr4S06737.10, Jcr4S06790.40, Jcr4S06796.10, Jcr4S06797.10, Jcr4S06804.10, Jcr4S06817.10, Jcr4S06822.10, Jcr4S06869.30, Jcr4S06900.10, Jcr4S06942.10, Jcr4S06990.40, Jcr4S06993.20, Jcr4S06996.30, Jcr4S07022.10, Jcr4S07024.10, Jcr4S07073.10, Jcr4S07124.20, Jcr4S07134.10, Jcr4S07152.20, Jcr4S07170.30, Jcr4S07191.10, Jcr4S07191.20, Jcr4S07192.10,
Jcr4S07212.20, Jcr4S07212.30, Jcr4S07218.10, Jcr4S07223.40, Jcr4S07225.30, Jcr4S07259.30, Jcr4S07263.20, Jcr4S07263.30, Jcr4S07267.40, Jcr4S07282.10, Jcr4S07303.10, Jcr4S07317.30, Jcr4S07330.30, Jcr4S07358.30, Jcr4S07397.10, Jcr4S07412.20, Jcr4S07414.20, Jcr4S07442.20, Jcr4S07454.10, Jcr4S07479.20, Jcr4S07480.20, Jcr4S07516.10, Jcr4S07545.10, Jcr4S07600.10, Jcr4S07630.10,
Jcr4S07645.10, Jcr4S07657.20, Jcr4S07665.10, Jcr4S07677.10, Jcr4S07681.10, Jcr4S07702.20, Jcr4S07726.20, Jcr4S07744.20, Jcr4S07803.10, Jcr4S07814.10, Jcr4S07823.20, Jcr4S07837.10, Jcr4S07876.10, Jcr4S07883.10, Jcr4S07883.20, Jcr4S07935.20, Jcr4S07948.10, Jcr4S07966.10, Jcr4S07981.40, Jcr4S07989.20, Jcr4S08005.10, Jcr4S08005.20, Jcr4S08015.30, Jcr4S08031.50, Jcr4S08037.20,
Jcr4S08052.30, Jcr4S08052.40, Jcr4S08059.10, Jcr4S08060.10, Jcr4S08087.10, Jcr4S08097.20, Jcr4S08108.20, Jcr4S08141.10, Jcr4S08175.20, Jcr4S08193.10, Jcr4S08193.20, Jcr4S08193.30, Jcr4S08194.10, Jcr4S08218.20, Jcr4S08218.30, Jcr4S08234.10, Jcr4S08252.30, Jcr4S08265.20, Jcr4S08271.20, Jcr4S08271.40, Jcr4S08273.30, Jcr4S08284.10, Jcr4S08327.40, Jcr4S08357.30, Jcr4S08370.10,
Jcr4S08370.20, Jcr4S08406.10, Jcr4S08408.10, Jcr4S08552.20, Jcr4S08558.10, Jcr4S08772.30, Jcr4S08786.40, Jcr4S08790.10, Jcr4S08799.20, Jcr4S08870.20, Jcr4S08955.10, Jcr4S08969.20, Jcr4S08998.20, Jcr4S09032.20, Jcr4S09054.10, Jcr4S09110.10, Jcr4S09110.20, Jcr4S09111.20, Jcr4S09158.30, Jcr4S09175.20, Jcr4S09181.10, Jcr4S09191.10, Jcr4S09209.40, Jcr4S09224.10, Jcr4S09266.10,
Jcr4S09267.10, Jcr4S09287.10, Jcr4S09287.20, Jcr4S09290.10, Jcr4S09301.10, Jcr4S09303.10, Jcr4S09308.20, Jcr4S09313.10, Jcr4S09315.30, Jcr4S09352.60, Jcr4S09363.20, Jcr4S09396.10, Jcr4S09397.10, Jcr4S09397.40, Jcr4S09399.20, Jcr4S09408.60, Jcr4S09414.10, Jcr4S09414.20, Jcr4S09431.20, Jcr4S09442.50, Jcr4S09451.30, Jcr4S09451.40, Jcr4S09458.10, Jcr4S09458.20, Jcr4S09472.10,
Jcr4S09474.20, Jcr4S09486.20, Jcr4S09551.10, Jcr4S09600.20, Jcr4S09616.10, Jcr4S09689.30, Jcr4S09709.30, Jcr4S09717.20, Jcr4S09728.50, Jcr4S09759.10, Jcr4S09766.20, Jcr4S09777.30, Jcr4S09782.20, Jcr4S09792.10, Jcr4S09797.20, Jcr4S09801.10, Jcr4S09806.30, Jcr4S09810.10, Jcr4S09824.20, Jcr4S09826.10, Jcr4S09864.40, Jcr4S09873.20, Jcr4S09873.50, Jcr4S09929.10, Jcr4S10077.10,
Jcr4S10105.10, Jcr4S10156.10, Jcr4S10164.10, Jcr4S10193.10, Jcr4S10216.10, Jcr4S10216.20, Jcr4S10244.10, Jcr4S10263.10, Jcr4S10290.20, Jcr4S10362.10, Jcr4S10509.10, Jcr4S10519.40, Jcr4S10519.50, Jcr4S10695.10, Jcr4S10715.20, Jcr4S10768.10, Jcr4S10773.10, Jcr4S10787.10, Jcr4S10787.20, Jcr4S10865.10, Jcr4S10919.10, Jcr4S10926.30, Jcr4S10945.10, Jcr4S10981.30, Jcr4S10984.10,
Jcr4S10989.10, Jcr4S11014.30, Jcr4S11028.20, Jcr4S11038.30, Jcr4S11046.30, Jcr4S11050.30, Jcr4S11089.20, Jcr4S11091.40, Jcr4S11112.10, Jcr4S11114.10, Jcr4S11117.10, Jcr4S11126.10, Jcr4S11130.10, Jcr4S11133.20, Jcr4S11147.20, Jcr4S11184.30, Jcr4S11186.10, Jcr4S11201.20, Jcr4S11225.10, Jcr4S11225.20, Jcr4S11248.10, Jcr4S11255.10, Jcr4S11265.30, Jcr4S11280.10, Jcr4S11288.10,
Jcr4S11325.30, Jcr4S11366.10, Jcr4S11385.10, Jcr4S11401.20, Jcr4S11410.30, Jcr4S11445.10, Jcr4S11449.10, Jcr4S11461.20, Jcr4S11496.20, Jcr4S11496.30, Jcr4S11507.30, Jcr4S11517.10, Jcr4S11591.40, Jcr4S11620.10, Jcr4S11622.10, Jcr4S11630.10, Jcr4S11668.10, Jcr4S11718.20, Jcr4S11719.20, Jcr4S11719.30, Jcr4S11748.10, Jcr4S11821.10, Jcr4S11886.30, Jcr4S12033.10, Jcr4S12098.10,
Jcr4S12122.10, Jcr4S12180.10, Jcr4S12202.10, Jcr4S12236.10, Jcr4S12254.20, Jcr4S12306.10, Jcr4S12339.20, Jcr4S12360.20, Jcr4S12396.20, Jcr4S12497.10, Jcr4S12532.10, Jcr4S12554.20, Jcr4S12635.10, Jcr4S12644.10, Jcr4S12667.20, Jcr4S12692.10, Jcr4S12744.20, Jcr4S12747.10, Jcr4S12750.20, Jcr4S12756.10, Jcr4S12782.10, Jcr4S12801.10, Jcr4S12842.10, Jcr4S12864.20, Jcr4S12884.10,
Jcr4S12966.20, Jcr4S12974.10, Jcr4S12981.10, Jcr4S12983.20, Jcr4S13029.30, Jcr4S13051.20, Jcr4S13058.40, Jcr4S13063.30, Jcr4S13079.10, Jcr4S13079.20, Jcr4S13104.10, Jcr4S13113.20, Jcr4S13113.30, Jcr4S13128.20, Jcr4S13133.10, Jcr4S13149.10, Jcr4S13158.20, Jcr4S13162.20, Jcr4S13170.40, Jcr4S13171.10, Jcr4S13174.10, Jcr4S13179.20, Jcr4S13180.20, Jcr4S13180.30, Jcr4S13209.20,
Jcr4S13215.20, Jcr4S13234.20, Jcr4S13252.20, Jcr4S13292.20, Jcr4S13394.20, Jcr4S13403.20, Jcr4S13448.10, Jcr4S13487.10, Jcr4S13516.20, Jcr4S13516.30, Jcr4S13532.30, Jcr4S13537.30, Jcr4S13554.10, Jcr4S13594.10, Jcr4S13643.30, Jcr4S13694.20, Jcr4S13695.20, Jcr4S13722.10, Jcr4S13730.20, Jcr4S13737.10, Jcr4S13760.30, Jcr4S13761.50, Jcr4S13767.20, Jcr4S13778.30, Jcr4S13785.10,
Jcr4S13785.20, Jcr4S13793.30, Jcr4S13805.10, Jcr4S13810.20, Jcr4S13837.10, Jcr4S13850.10, Jcr4S13850.30, Jcr4S13851.30, Jcr4S13870.10, Jcr4S13883.20, Jcr4S13891.10, Jcr4S13893.10, Jcr4S13922.10, Jcr4S14076.10, Jcr4S14174.20, Jcr4S14188.10, Jcr4S14203.10, Jcr4S14233.30, Jcr4S14272.10, Jcr4S14316.20, Jcr4S14422.30, Jcr4S14443.10, Jcr4S14461.30, Jcr4S14475.20, Jcr4S14530.10,
Jcr4S14582.10, Jcr4S14598.30, Jcr4S14705.10, Jcr4S14768.10, Jcr4S14810.10, Jcr4S14820.10, Jcr4S14821.10, Jcr4S14856.20, Jcr4S14859.20, Jcr4S14939.20, Jcr4S14962.10, Jcr4S14990.10, Jcr4S15092.20, Jcr4S15102.10, Jcr4S15102.20, Jcr4S15147.20, Jcr4S15215.10, Jcr4S15232.20, Jcr4S15401.10, Jcr4S15458.10, Jcr4S15575.10, Jcr4S15725.20, Jcr4S15735.10, Jcr4S15819.20, Jcr4S15872.10,
Jcr4S15884.10, Jcr4S15904.10, Jcr4S15930.10, Jcr4S15943.30, Jcr4S15984.10, Jcr4S15988.10, Jcr4S16018.20, Jcr4S16026.20, Jcr4S16047.20, Jcr4S16055.10, Jcr4S16080.20, Jcr4S16082.40, Jcr4S16082.50, Jcr4S16085.10, Jcr4S16086.20, Jcr4S16099.30, Jcr4S16151.20, Jcr4S16202.10, Jcr4S16236.10, Jcr4S16243.20, Jcr4S16294.30, Jcr4S16313.10, Jcr4S16328.10, Jcr4S16373.10, Jcr4S16375.10,
Jcr4S16376.10, Jcr4S16387.20, Jcr4S16403.20, Jcr4S16423.10, Jcr4S16431.30, Jcr4S16464.10, Jcr4S16481.50, Jcr4S16522.10, Jcr4S16556.10, Jcr4S16567.10, Jcr4S16574.10, Jcr4S16594.10, Jcr4S16605.10, Jcr4S16605.20, Jcr4S16616.10, Jcr4S16651.10, Jcr4S16722.10, Jcr4S16726.20, Jcr4S16739.30, Jcr4S16743.10, Jcr4S16746.10, Jcr4S16780.20, Jcr4S16794.20, Jcr4S16826.20, Jcr4S16845.20,
Jcr4S16897.20, Jcr4S16908.20, Jcr4S16951.20, Jcr4S16969.20, Jcr4S16996.10, Jcr4S17014.20, Jcr4S17025.30, Jcr4S17027.20, Jcr4S17036.10, Jcr4S17038.10, Jcr4S17047.10, Jcr4S17057.20, Jcr4S17222.20, Jcr4S17355.10, Jcr4S17443.10, Jcr4S17454.10, Jcr4S17499.20, Jcr4S17537.20, Jcr4S17628.10, Jcr4S17694.10, Jcr4S17841.20, Jcr4S17857.10, Jcr4S18020.10, Jcr4S18076.10, Jcr4S18086.10,
Jcr4S18274.10, Jcr4S18314.10, Jcr4S18378.20, Jcr4S18400.10, Jcr4S18409.10, Jcr4S18469.10, Jcr4S18470.10, Jcr4S18519.10, Jcr4S18537.10, Jcr4S18581.10, Jcr4S18647.10, Jcr4S18666.10, Jcr4S18671.20, Jcr4S18677.10, Jcr4S18751.10, Jcr4S18860.10, Jcr4S18863.10, Jcr4S18951.10, Jcr4S19040.10, Jcr4S19277.10, Jcr4S19304.10, Jcr4S19371.10, Jcr4S19376.10, Jcr4S19410.20, Jcr4S19412.10,
Jcr4S19466.10, Jcr4S19596.10, Jcr4S19632.20, Jcr4S19688.20, Jcr4S19703.20, Jcr4S19792.20, Jcr4S19928.10, Jcr4S19967.10, Jcr4S19982.40, Jcr4S20042.10, Jcr4S20093.10, Jcr4S20097.10, Jcr4S20098.30, Jcr4S20118.20, Jcr4S20134.30, Jcr4S20172.10, Jcr4S20187.10, Jcr4S20217.10, Jcr4S20220.20, Jcr4S20231.20, Jcr4S20254.10, Jcr4S20271.10, Jcr4S20280.10, Jcr4S20286.30, Jcr4S20288.10,
Jcr4S20305.20, Jcr4S20337.10, Jcr4S20341.30, Jcr4S20365.20, Jcr4S20395.10, Jcr4S20415.10, Jcr4S20415.20, Jcr4S20418.20, Jcr4S20424.10, Jcr4S20467.10, Jcr4S20479.30, Jcr4S20484.10, Jcr4S20521.30, Jcr4S20522.20, Jcr4S20530.20, Jcr4S20546.30, Jcr4S20553.10, Jcr4S20566.10, Jcr4S20629.10, Jcr4S20667.10, Jcr4S20675.10, Jcr4S20682.10, Jcr4S20733.10, Jcr4S20737.60, Jcr4S20743.10,
Jcr4S20775.40, Jcr4S20847.20, Jcr4S20869.10, Jcr4S21042.10, Jcr4S21137.10, Jcr4S21168.40, Jcr4S21269.20, Jcr4S21315.10, Jcr4S21322.10, Jcr4S21358.30, Jcr4S21443.10, Jcr4S21462.30, Jcr4S21488.10, Jcr4S21493.30, Jcr4S21515.10, Jcr4S21535.40, Jcr4S21556.30, Jcr4S21559.10, Jcr4S21567.30, Jcr4S21576.30, Jcr4S21583.10, Jcr4S21599.10, Jcr4S21609.20, Jcr4S21687.10, Jcr4S22344.10,
Jcr4S22402.10, Jcr4S22448.10, Jcr4S22461.10, Jcr4S22575.10, Jcr4S22602.10, Jcr4S22921.10, Jcr4S23024.10, Jcr4S23148.10, Jcr4S23487.10, Jcr4S23525.10, Jcr4S23583.10, Jcr4S23656.10, Jcr4S23737.10, Jcr4S23824.10, Jcr4S23844.10, Jcr4S23924.10, Jcr4S23938.10, Jcr4S24171.30, Jcr4S24198.10, Jcr4S24338.20, Jcr4S24385.10, Jcr4S24556.10, Jcr4S24804.10, Jcr4S24812.10, Jcr4S24833.10,
Jcr4S24891.10, Jcr4S24993.30, Jcr4S24999.10, Jcr4S25204.10, Jcr4S25262.10, Jcr4S25416.20, Jcr4S25463.10, Jcr4S25476.40, Jcr4S25644.20, Jcr4S25684.10, Jcr4S25694.30, Jcr4S25745.10, Jcr4S25753.10, Jcr4S25758.10, Jcr4S25840.10, Jcr4S25840.20, Jcr4S25853.20, Jcr4S25880.10, Jcr4S25945.10, Jcr4S25951.20, Jcr4S25955.20, Jcr4S25986.10, Jcr4S25988.30, Jcr4S26003.10, Jcr4S26055.10,
Jcr4S26056.10, Jcr4S26136.30, Jcr4S26152.10, Jcr4S26238.10, Jcr4S26244.10, Jcr4S26248.10, Jcr4S26316.10, Jcr4S26364.10, Jcr4S26381.20, Jcr4S26396.10, Jcr4S26403.30, Jcr4S26405.10, Jcr4S26439.10, Jcr4S26469.20, Jcr4S26480.10, Jcr4S26555.20, Jcr4S26565.40, Jcr4S26590.20, Jcr4S26609.20, Jcr4S26623.10, Jcr4S26685.10, Jcr4S26704.60, Jcr4S26767.10, Jcr4S26781.10, Jcr4S26786.30,
Jcr4S26834.10, Jcr4S26842.10, Jcr4S26844.10, Jcr4S26863.30, Jcr4S26892.10, Jcr4S26892.20, Jcr4S26894.20, Jcr4S26918.10, Jcr4S26922.20, Jcr4S26925.10, Jcr4S26925.20, Jcr4S26926.10, Jcr4S26942.10, Jcr4S26953.10, Jcr4S26984.20, Jcr4S26995.20, Jcr4S27030.10, Jcr4S27083.10, Jcr4S27087.20, Jcr4S27090.20, Jcr4S27099.30, Jcr4S27130.10, Jcr4S27172.20, Jcr4S27178.10, Jcr4S27223.10,
Jcr4S27235.10, Jcr4S27235.20, Jcr4S27293.20, Jcr4S27295.10, Jcr4S27319.10, Jcr4S27328.10, Jcr4S27373.20, Jcr4S27420.10, Jcr4S27431.10, Jcr4S27533.10, Jcr4S27610.10, Jcr4S27636.20, Jcr4S27794.20, Jcr4S27815.10, Jcr4S27862.30, Jcr4S27876.30, Jcr4S27908.10, Jcr4S27921.10, Jcr4S27965.20, Jcr4S28018.10, Jcr4S28039.30, Jcr4S28077.10, Jcr4S28097.10, Jcr4S28157.10, Jcr4S28162.10,
Jcr4S28210.10, Jcr4S28232.10, Jcr4S28245.10, Jcr4S28260.20, Jcr4S28299.10, Jcr4S28306.10, Jcr4S28329.10, Jcr4S28333.10, Jcr4S28360.10, Jcr4S28367.20, Jcr4S28385.10, Jcr4S28452.20, Jcr4S28458.10, Jcr4S28458.20, Jcr4S28466.10, Jcr4S28474.10, Jcr4S28496.10, Jcr4S28505.20, Jcr4S28561.10, Jcr4S28564.20, Jcr4S28564.30, Jcr4S28606.10, Jcr4S28608.10, Jcr4U28760.10, Jcr4U28797.10,
Jcr4U28802.10, Jcr4U28836.10, Jcr4U28849.10, Jcr4U28884.10, Jcr4U28892.20, Jcr4U28893.10, Jcr4U28917.30, Jcr4U28958.10, Jcr4U28960.30, Jcr4U28980.30, Jcr4U28984.10, Jcr4U29080.10, Jcr4U29086.10, Jcr4U29102.10, Jcr4U29121.10, Jcr4U29152.10, Jcr4U29179.30, Jcr4U29191.10, Jcr4U29207.10, Jcr4U29224.10, Jcr4U29224.20, Jcr4U29249.10, Jcr4U29290.20, Jcr4U29348.10, Jcr4U29349.10,
Jcr4U29353.30, Jcr4U29371.10, Jcr4U29391.20, Jcr4U29424.10, Jcr4U29443.20, Jcr4U29443.30, Jcr4U29459.10, Jcr4U29476.10, Jcr4U29495.10, Jcr4U29499.10, Jcr4U29583.10, Jcr4U29651.10, Jcr4U29702.10, Jcr4U29708.20, Jcr4U29709.10, Jcr4U29710.10, Jcr4U29829.10, Jcr4U29901.10, Jcr4U29923.10, Jcr4U29927.10, Jcr4U29971.10, Jcr4U30000.10, Jcr4U30004.10, Jcr4U30006.20, Jcr4U30066.10,
Jcr4U30089.10, Jcr4U30162.10, Jcr4U30174.10, Jcr4U30239.10, Jcr4U30281.10, Jcr4U30318.10, Jcr4U30318.30, Jcr4U30335.10, Jcr4U30358.10, Jcr4U30393.10, Jcr4U30507.30, Jcr4U30532.10, Jcr4U30532.20, Jcr4U30589.10, Jcr4U30601.10, Jcr4U30615.10, Jcr4U30617.10, Jcr4U30642.10, Jcr4U30655.20, Jcr4U30738.10, Jcr4U30765.20, Jcr4U30777.10, Jcr4U30887.10, Jcr4U30899.10, Jcr4U30966.10,
Jcr4U30967.10, Jcr4U31025.20, Jcr4U31036.20, Jcr4U31046.10, Jcr4U31048.10, Jcr4U31087.10, Jcr4U31180.20, Jcr4U31183.20, Jcr4U31184.20, Jcr4U31186.20, Jcr4U31212.10, Jcr4U31498.10, Jcr4U31515.10, Jcr4U31565.10, Jcr4U31597.10, Jcr4U31632.10, Jcr4U31678.10, Jcr4U31689.10, Jcr4U31736.20, Jcr4U31905.10, Jcr4U31990.20, Jcr4U32014.10, Jcr4U32014.20, Jcr4U32033.10, Jcr4U32045.10,
Jcr4U32128.20, Jcr4U32317.10, Jcr4U32333.10, Jcr4U32356.10, Jcr4U32373.10, Jcr4U32380.10, Jcr4U32514.10, Jcr4U32550.10, Jcr4U32593.10, Jcr4U32623.10, Jcr4U32642.10, Jcr4U32850.10, Jcr4U32951.10, Jcr4U33047.20, Jcr4U33168.10, Jcr4U33232.10, Jcr4U33302.10, Jcr4U33343.10, Jcr4U33372.20, Jcr4U33413.10, Jcr4U33413.20, Jcr4U33415.10, Jcr4U33420.10, Jcr4U33421.10, Jcr4U33492.10,
Jcr4U33497.10, Jcr4U33523.10, Jcr4U33553.10, Jcr4U33564.10, Jcr4U33603.10, Jcr4U33693.10, Jcr4U33751.10, Jcr4U33836.10, Jcr4U34133.10, Jcr4U34294.10, Jcr4U34295.10, Jcr4U34309.10, Jcr4U34320.10, Jcr4U34361.10, Jcr4U34373.10, Jcr4U34388.10, Jcr4U34412.10, Jcr4U34450.10, Jcr4U34451.10, Jcr4U34485.10, Jcr4U34488.10, Jcr4U34502.10, Jcr4U34537.10, Jcr4U34538.10, Jcr4U34546.10,
Jcr4U34579.10, Jcr4U34582.10, Jcr4U34587.10, Jcr4U34649.10, Jcr4U34659.10, Jcr4U34724.10, Jcr4U34740.10, Jcr4U34809.10, Jcr4U34858.10, Jcr4U34885.10, Jcr4U34936.10, Jcr4U34936.20, Jcr4U34970.10, Jcr4U34994.10, Jcr4U35119.10, Jcr4U35424.10, Jcr4U35633.10, Jcr4U35729.10, Jcr4U35770.10, Jcr4U35790.10, Jcr4U35802.10, Jcr4U35967.10, Jcr4U35999.10, Jcr4U36076.10, Jcr4U36273.10,
Jcr4U36339.10, Jcr4U36467.10, Jcr4U36542.10, Jcr4U36683.10, Jcr4U36776.10, Jcr4U37236.10, Jcr4U37261.10, Jcr4U37335.10, Jcr4U37489.10, Jcr4U37750.10, Jcr4U38046.10
